Amino acid metabolism > degradation > branched-chain amino acid > acyl-CoA dehydrogenase oxidation > ETF electron transfer flavoprotein heterodimer > subunit beta
Solanum tuberosum, MapMan bin assignment (PLAZA 5.0)

Identifier: 4.2.7.8.1.2
Parent bin: Amino acid metabolism > degradation > branched-chain amino acid > acyl-CoA dehydrogenase oxidation > ETF electron transfer flavoprotein heterodimer

Genes assigned to this bin (1):
- LOC102593918 (electron transfer flavoprotein subunit beta, mitochondrial)
